One subsystem of EMBL GEMs Alkalispirochaeta alkalica DSM 8900, a genome-scale metabolic model of Alkalispirochaeta alkalica DSM 8900: 10 reactions and 7 genes.
The model file names no subsystems; reactions are grouped by the subsystem or pathway that their identifiers have in BiGG, VMH, KEGG or MetaCyc, so a group may be only a fragment of its pathway.

- L-Glutamine + 5-[(5-phospho-1-deoxyribulos-1-ylamino)methylideneamino]-1-(5-phosphoribosyl)imidazole-4-carboxamide → 5-Amino-1-(5-Phospho-D-ribosyl)imidazole-4-carboxamide + D-erythro-1-(Imidazol-4-yl)glycerol 3-phosphate + L-Glutamate + 2 H+ in the cytosol. Imidazole glycerol 3 phosphate synthase (EC 2.4.2.-, 4.1.3.-, 4.3.2.), encoded by WP_018526837.1.
- D-erythro-1-(Imidazol-4-yl)glycerol 3-phosphate + H+ → H2O + 3-(Imidazol-4-yl)-2-oxopropyl phosphate in the cytosol. Imidazoleglycerol phosphate dehydratase (EC 4.2.1.19), encoded by WP_018527262.1.
- L-Glutamate + 3-(Imidazol-4-yl)-2-oxopropyl phosphate → 2-Oxoglutarate + H+ + L-Histidinol phosphate in the cytosol. Histidinol phosphate transaminase (EC 2.6.1.9), encoded by WP_018526167.1 or WP_018526838.1.
- N2-Acetyl-L-ornithine + L-Glutamate ⇌ N-Acetyl-L-glutamate + L Ornithine in the cytosol. Ornithine transacetylase (EC 2.3.1.35), encoded by WP_083914535.1.
- Carbamoyl phosphate + L Ornithine ⇌ L-Citrulline + H+ + Phosphate in the cytosol. Ornithine carbamoyltransferase (EC 2.1.3.3), no gene assigned.
- H+ + H2O + 1-(5-Phosphoribosyl)-AMP → 1-(5-Phosphoribosyl)-5-[(5-phosphoribosylamino)methylideneamino]imidazole-4-carboxamide in the cytosol. Phosphoribosyl AMP cyclohydrolase (EC 3.5.4.19), encoded by WP_018526298.1.
- H2O + S-Ribosyl-L-homocysteine → L-Homocysteine + D-Ribose in the cytosol. 5 deoxyribos 5 ylhomocysteinase (EC 4.4.1.21), no gene assigned.
- O-Succinyl-L-homoserine + Methanethiol → H+ + L-Methionine + Succinate in the cytosol. O succinylhomoserine lyase  methanethiol (EC 4.2.99.9), no gene assigned.
- Hydrogen peroxide + L-Methionine → H2O + L Methionine S oxide in the cytosol. L methionine S oxide reductase  H2O2, encoded by WP_018525861.1.
- Reduced thioredoxin + L Methionine S oxide → H2O + L-Methionine + Oxidized thioredoxin in the cytosol. L methionine S oxide reductase  trdrd (EC 1.8.4.13, 1.8.4.14), encoded by WP_018525861.1.

Subsystem: Amino acids and related molecules